Protein sumoylation in Monilinia fructicola

Class: Protein modification. Proteins placed by automatic annotation (unreviewed entries).

Other members. Genes: EYC84_011696 (A0A5M9J8U5), EYC84_009544 (A0A5M9JAT5), EYC84_009478 (A0A5M9JD73), EYC84_002670 (A0A5M9JLL8)
